Pathway: Propanoate metabolism - Hydrogenovibrio crunogenus
KEGG pathway tcx00640
Organism: Hydrogenovibrio crunogenus (Prokaryotes > Bacteria > other Gammaproteobacteria > Hydrogenovibrio)
Derived from the reference map by orthology, which does not show that the pathway is active here.
Only part of this genome's gene assignments is listed here.
Class: Metabolism > Carbohydrate metabolism

## Reactions
  Oxaloacetate + Propanoyl-CoA <=> 2-Methylcitrate. 2-Methylcitrate + CoA <=> Propanoyl-CoA + Oxaloacetate + H2O (R00931, EC 2.3.3.5). Catalysed by 2-methylcitrate synthase: Tcr_0350.
  (Z)-But-2-ene-1,2,3-tricarboxylate <=> (2S,3R)-3-Hydroxybutane-1,2,3-tricarboxylate. (2S,3R)-3-Hydroxybutane-1,2,3-tricarboxylate <=> (Z)-But-2-ene-1,2,3-tricarboxylate + H2O (R04425, EC 4.2.1.99). Catalysed by aconitate hydratase 2 / 2-methylisocitrate dehydratase: Tcr_1142.
  Propanoyl-CoA <=> Propionyladenylate. Propionyladenylate + CoA <=> AMP + Propanoyl-CoA (R00926, EC 6.2.1.1). Catalysed by acetyl-CoA synthetase: Tcr_1116.
  Propionyladenylate <=> Propanoate. ATP + Propanoate <=> Diphosphate + Propionyladenylate (R01354, EC 6.2.1.1). Catalysed by acetyl-CoA synthetase: Tcr_1116.
  Enzyme N6-(dihydrolipoyl)lysine => Enzyme N6-(lipoyl)lysine. Enzyme N6-(dihydrolipoyl)lysine + NAD+ <=> Enzyme N6-(lipoyl)lysine + NADH + H+ (R07618, EC 1.8.1.4). Catalysed by dihydrolipoyl dehydrogenase: Tcr_1003, Tcr_1491.
  Acetyl-CoA => Malonyl-CoA. ATP + Acetyl-CoA + HCO3- <=> ADP + Orthophosphate + Malonyl-CoA (R00742, EC 6.4.1.2). Catalysed by acetyl-CoA carboxylase, biotin carboxylase subunit: Tcr_0443; acetyl-CoA carboxylase carboxyl transferase subunit alpha: Tcr_1264; acetyl-CoA carboxylase carboxyl transferase subunit beta: Tcr_0805; acetyl-CoA carboxylase biotin carboxyl carrier protein: Tcr_0444.
  Succinate <=> Succinyl-CoA. ATP + Succinate + CoA <=> ADP + Orthophosphate + Succinyl-CoA (R00405, EC 6.2.1.5). Catalysed by succinyl-CoA synthetase alpha subunit: Tcr_1373; succinyl-CoA synthetase beta subunit: Tcr_1374.
